Pathway: Pantothenate and CoA biosynthesis - Pseudomonas xanthosomatis
KEGG pathway pxa00770
Organism: Pseudomonas xanthosomatis (Prokaryotes > Bacteria > other Gammaproteobacteria > Pseudomonas)
The steps and any description are KEGG's general ones. This genome's genes are matched to them by orthology.
Class: Metabolism > Metabolism of cofactors and vitamins

[Coenzyme A biosynthesis, pantothenate => CoA (module M00120, complete in this genome)]
1. Pantothenate => D-4'-Phosphopantothenate. ATP + Pantothenate <=> ADP + D-4'-Phosphopantothenate (R03018, EC 2.7.1.33). Catalysed by type III pantothenate kinase: KSS93_05630.
2. D-4'-Phosphopantothenate => (R)-4'-Phosphopantothenoyl-L-cysteine. CTP + D-4'-Phosphopantothenate + L-Cysteine <=> CMP + Diphosphate + (R)-4'-Phosphopantothenoyl-L-cysteine (R04231, EC 6.3.2.5). Catalysed by phosphopantothenoylcysteine decarboxylase / phosphopantothenate---cysteine ligase: coaBC (KSS93_02570).
3. (R)-4'-Phosphopantothenoyl-L-cysteine => Pantetheine 4'-phosphate. (R)-4'-Phosphopantothenoyl-L-cysteine <=> Pantetheine 4'-phosphate + CO2 (R03269, EC 4.1.1.36). Catalysed by phosphopantothenoylcysteine decarboxylase / phosphopantothenate---cysteine ligase: coaBC.
4. Pantetheine 4'-phosphate <=> Dephospho-CoA. ATP + Pantetheine 4'-phosphate <=> Diphosphate + Dephospho-CoA (R03035, EC 2.7.7.3). Catalysed by pantetheine-phosphate adenylyltransferase: coaD (KSS93_03485).
5. Dephospho-CoA => CoA. ATP + Dephospho-CoA <=> ADP + CoA (R00130, EC 2.7.1.24). Catalysed by dephospho-CoA kinase: coaE (KSS93_07335).

[Pyrimidine degradation, uracil => beta-alanine, thymine => 3-aminoisobutanoate (module M00046, complete in this genome)]
1. Uracil <=> 5,6-Dihydrouracil. 5,6-Dihydrouracil + NAD+ <=> Uracil + NADH + H+ (R00977, EC 1.3.1.1). Catalysed by dihydropyrimidine dehydrogenase (NAD+) subunit PreT: KSS93_14795; dihydropyrimidine dehydrogenase (NAD+) subunit PreA: preA (KSS93_14800).
2. 5,6-Dihydrouracil => 3-Ureidopropionate. 5,6-Dihydrouracil + H2O <=> 3-Ureidopropionate (R02269, EC 3.5.2.2). Catalysed by dihydropyrimidinase: hydA (KSS93_14790).
3. 3-Ureidopropionate => beta-Alanine. 3-Ureidopropionate + H2O <=> beta-Alanine + CO2 + Ammonia (R00905, EC 3.5.1.6). Catalysed by beta-ureidopropionase / N-carbamoyl-L-amino-acid hydrolase: KSS93_14780, KSS93_18495, KSS93_19220.
4. New starting compound: Thymine => (R)-5,6-Dihydrothymine. (R)-5,6-Dihydrothymine + NAD+ <=> Thymine + NADH + H+ (R11026, EC 1.3.1.1). Catalysed by dihydropyrimidine dehydrogenase (NAD+) subunit PreT: KSS93_14795; dihydropyrimidine dehydrogenase (NAD+) subunit PreA: preA.
5. (R)-5,6-Dihydrothymine => (R)-3-Ureidoisobutyrate. (R)-5,6-Dihydrothymine + H2O <=> (R)-3-Ureidoisobutyrate (R03055, EC 3.5.2.2). Catalysed by dihydropyrimidinase: hydA.
6. (R)-3-Ureidoisobutyrate => (R)-3-Amino-2-methylpropanoate. (R)-3-Ureidoisobutyrate + H2O <=> (R)-3-Amino-2-methylpropanoate + CO2 + Ammonia (R04666, EC 3.5.1.6). Catalysed by beta-ureidopropionase / N-carbamoyl-L-amino-acid hydrolase: KSS93_14780, KSS93_18495, KSS93_19220.

[Pantothenate biosynthesis, valine/L-aspartate => pantothenate (module M00119, partly present)]
1. L-Valine <=> 3-Methyl-2-oxobutanoic acid. L-Valine + 2-Oxoglutarate <=> 3-Methyl-2-oxobutanoic acid + L-Glutamate (R01214, EC 2.6.1.42). Catalysed by branched-chain amino acid aminotransferase: KSS93_14855.
2. 3-Methyl-2-oxobutanoic acid => 2-Dehydropantoate. 5,10-Methylenetetrahydrofolate + 3-Methyl-2-oxobutanoic acid + H2O <=> Tetrahydrofolate + 2-Dehydropantoate (R01226, EC 2.1.2.11). Catalysed by 3-methyl-2-oxobutanoate hydroxymethyltransferase: panB (KSS93_07025).
3. 2-Dehydropantoate <=> (R)-Pantoate. (R)-Pantoate + NADP+ <=> 2-Dehydropantoate + NADPH + H+ (R02472, EC 1.1.1.169). Catalysed by 2-dehydropantoate 2-reductase: KSS93_08180, KSS93_12450.
4. New starting compound: L-Aspartate => beta-Alanine. Reaction R00489. No gene is listed for this step.
5. (R)-Pantoate + beta-Alanine => Pantothenate. ATP + (R)-Pantoate + beta-Alanine <=> AMP + Diphosphate + Pantothenate (R02473, EC 6.3.2.1). Catalysed by pantoate--beta-alanine ligase: panC (KSS93_07020).

[Further reactions]
Pantetheine 4'-phosphate <=> Dephospho-CoA. Dephospho-CoA + H2O <=> Pantetheine 4'-phosphate + AMP (R03036, EC 3.6.1.9). Catalysed by nucleoside triphosphate diphosphatase: mazG (KSS93_09715).
Acyl-carrier protein => Pantetheine 4'-phosphate + Apo-[acyl-carrier protein]. Acyl-carrier protein + H2O <=> Pantetheine 4'-phosphate + Apo-[acyl-carrier protein] (R01623, EC 3.1.4.14). Catalysed by acyl carrier protein phosphodiesterase: KSS93_08335.
Pyruvate => (S)-2-Acetolactate. (S)-2-Acetolactate + CO2 <=> 2 Pyruvate (R00226, EC 2.2.1.6). Catalysed by acetolactate synthase I/II/III large subunit: KSS93_08625, KSS93_09450, KSS93_07135; acetolactate synthase I/III small subunit: ilvN (KSS93_07140).
(S)-2-Acetolactate => (R)-2,3-Dihydroxy-3-methylbutanoate. (R)-2,3-Dihydroxy-3-methylbutanoate + NADP+ <=> (S)-2-Acetolactate + NADPH + H+ (R04439, EC 1.1.1.86). Catalysed by ketol-acid reductoisomerase: ilvC (KSS93_07145).
(R)-2,3-Dihydroxy-3-methylbutanoate => 3-Methyl-2-oxobutanoic acid. (R)-2,3-Dihydroxy-3-methylbutanoate <=> 3-Methyl-2-oxobutanoic acid + H2O (R04441, EC 4.2.1.9). Catalysed by dihydroxy-acid dehydratase: ilvD (KSS93_00620).
Pantetheine => Pantetheine 4'-phosphate. ATP + Pantetheine <=> ADP + Pantetheine 4'-phosphate (R02971, EC 2.7.1.33). Catalysed by type III pantothenate kinase: KSS93_05630.
N-((R)-Pantothenoyl)-L-cysteine => (R)-4'-Phosphopantothenoyl-L-cysteine. ATP + N-((R)-Pantothenoyl)-L-cysteine <=> ADP + (R)-4'-Phosphopantothenoyl-L-cysteine (R04391, EC 2.7.1.33). Catalysed by type III pantothenate kinase: KSS93_05630.

[Modules complete in this genome]
Valine/isoleucine biosynthesis, pyruvate => valine / 2-oxobutanoate => isoleucine (M00019)
Pyrimidine degradation, uracil => beta-alanine, thymine => 3-aminoisobutanoate (M00046)
Coenzyme A biosynthesis, pantothenate => CoA (M00120)
